One subsystem of Psychrobacter_glaciei_A27_bc71__testmultiplegenomes_RAST_fbamodel_SEED_model (TheMEMOLab/SalmonMicrobialGenomeAtlas_SMGA), a genome-scale metabolic model of Psychrobacter glaciei: 19 reactions and 18 genes.
The model file names no subsystems; reactions are grouped by the subsystem or pathway that their identifiers have in BiGG, VMH, KEGG or MetaCyc, so a group may be only a fragment of its pathway.

1. ATP:shikimate 3-phosphotransferase, EC 2.7.1.71
   ATP + Shikimate => ADP + H+ + 3-phosphoshikimate  (cytosol_0)
   Genes: Psychrobacter_glaciei_A27_bc71__testmultiplegenomes.RAST.CDS.2801

2. Phosphoenolpyruvate 3 phosphoshikimate 5 O 1 carboxyvinyl transferase, EC 2.5.1.19
   Phosphoenolpyruvate + 3-phosphoshikimate <=> Phosphate + 5-O--1-Carboxyvinyl-3-phosphoshikimate  (cytosol_0)
   Genes: Psychrobacter_glaciei_A27_bc71__testmultiplegenomes.RAST.CDS.1567 or Psychrobacter_glaciei_A27_bc71__testmultiplegenomes.RAST.CDS.1567

3. 5 O 1 Carboxyvinyl 3 phosphoshikimate phosphate lyase chorismate forming, EC 4.2.3.5
   5-O--1-Carboxyvinyl-3-phosphoshikimate => Phosphate + Chorismate  (cytosol_0)
   Genes: Psychrobacter_glaciei_A27_bc71__testmultiplegenomes.RAST.CDS.1194

4. Chorismate pyruvate-lyase (amino-accepting), EC 4.1.3.27
   L-Glutamine + Chorismate => Pyruvate + L-Glutamate + H+ + Anthranilate  (cytosol_0)
   Genes: (Psychrobacter_glaciei_A27_bc71__testmultiplegenomes.RAST.CDS.1897 or Psychrobacter_glaciei_A27_bc71__testmultiplegenomes.RAST.CDS.2511 or Psychrobacter_glaciei_A27_bc71__testmultiplegenomes.RAST.CDS.2512) and (Psychrobacter_glaciei_A27_bc71__testmultiplegenomes.RAST.CDS.2510 or Psychrobacter_glaciei_A27_bc71__testmultiplegenomes.RAST.CDS.719)

5. N 5 Phospho D ribosylanthranilate pyrophosphate phosphoribosyl transferase, EC 2.4.2.18
   Anthranilate + PRPP => PPi + H+ + N-5-phosphoribosyl-anthranilate  (cytosol_0)
   Genes: Psychrobacter_glaciei_A27_bc71__testmultiplegenomes.RAST.CDS.1898

6. N-(5-Phospho-beta-D-ribosyl)anthranilate ketol-isomerase, EC 5.3.1.24
   N-5-phosphoribosyl-anthranilate <=> 1-(2-carboxyphenylamino)-1-deoxyribulose 5-phosphate  (cytosol_0)
   Genes: Psychrobacter_glaciei_A27_bc71__testmultiplegenomes.RAST.CDS.815

7. 1 2 Carboxyphenylamino 1 deoxy D ribulose 5 phosphate carboxy lyasecyclizing, EC 4.1.1.48
   H+ + 1-(2-carboxyphenylamino)-1-deoxyribulose 5-phosphate => H2O + CO2 + Indoleglycerol phosphate  (cytosol_0)
   Genes: Psychrobacter_glaciei_A27_bc71__testmultiplegenomes.RAST.CDS.1899

8. 1S 2R 1 C indol 3 ylglycerol 3 phosphate D glyceraldehyde 3 phosphate lyase, EC 4.1.2.8, 4.2.1.20
   Indoleglycerol phosphate <=> Glyceraldehyde3-phosphate + indol  (cytosol_0)
   Genes: Psychrobacter_glaciei_A27_bc71__testmultiplegenomes.RAST.CDS.816 and Psychrobacter_glaciei_A27_bc71__testmultiplegenomes.RAST.CDS.817

9. L serine hydro lyase adding indole L tryptophan forming, EC 4.2.1.122, 4.2.1.20
   L-Serine + indol => H2O + L-Tryptophan  (cytosol_0)
   Genes: Psychrobacter_glaciei_A27_bc71__testmultiplegenomes.RAST.CDS.816 and Psychrobacter_glaciei_A27_bc71__testmultiplegenomes.RAST.CDS.817

10. Chorismate pyruvatemutase, EC 5.4.99.5
   Chorismate => Prephenate  (cytosol_0)
   Genes: Psychrobacter_glaciei_A27_bc71__testmultiplegenomes.RAST.CDS.1565 or Psychrobacter_glaciei_A27_bc71__testmultiplegenomes.RAST.CDS.1565

11. Prephenate:NAD+ oxidoreductase(decarboxylating), EC 1.3.1.12
   NAD + Prephenate => NADH + CO2 + p-hydroxyphenylpyruvate  (cytosol_0)
   Genes: Psychrobacter_glaciei_A27_bc71__testmultiplegenomes.RAST.CDS.1567 or Psychrobacter_glaciei_A27_bc71__testmultiplegenomes.RAST.CDS.1567

12. Prephenate:NADP+ oxidoreductase(decarboxylating), EC 1.3.1.13
   NADP + Prephenate => NADPH + CO2 + p-hydroxyphenylpyruvate  (cytosol_0)
   Genes: Psychrobacter_glaciei_A27_bc71__testmultiplegenomes.RAST.CDS.1567

13. prephenate hydro lyase decarboxylating phenylpyruvate forming, EC 4.2.1.51, 4.2.1.91
   H+ + Prephenate => H2O + CO2 + Phenylpyruvate  (cytosol_0)
   Genes: Psychrobacter_glaciei_A27_bc71__testmultiplegenomes.RAST.CDS.1565 or Psychrobacter_glaciei_A27_bc71__testmultiplegenomes.RAST.CDS.1565

14. chorismate pyruvate lyase amino accepting anthranilate forming, EC 4.1.3.27
   NH3 + Chorismate => H2O + Pyruvate + H+ + Anthranilate  (cytosol_0)
   Genes: (Psychrobacter_glaciei_A27_bc71__testmultiplegenomes.RAST.CDS.1897 or Psychrobacter_glaciei_A27_bc71__testmultiplegenomes.RAST.CDS.2511 or Psychrobacter_glaciei_A27_bc71__testmultiplegenomes.RAST.CDS.2512) and (Psychrobacter_glaciei_A27_bc71__testmultiplegenomes.RAST.CDS.2510 or Psychrobacter_glaciei_A27_bc71__testmultiplegenomes.RAST.CDS.719)

15. Shikimate NADP plus 3 oxidoreductase, EC 1.1.1.25, 1.1.1.282
   NADP + Shikimate <=> NADPH + H+ + 3-Dehydroshikimate  (cytosol_0)
   Genes: Psychrobacter_glaciei_A27_bc71__testmultiplegenomes.RAST.CDS.360

16. Phosphoenolpyruvate D erythrose 4 phosphate C 1 carboxyvinyltransferase phosphate hydrolysing 2 carboxy 2 oxoethyl forming, EC 2.5.1.54, 4.1.2.15
   H2O + Phosphoenolpyruvate + D-Erythrose4-phosphate => Phosphate + DAHP  (cytosol_0)
   Genes: Psychrobacter_glaciei_A27_bc71__testmultiplegenomes.RAST.CDS.1459

17. 2 Dehydro 3 deoxy D arabino heptonate 7 phosphate phosphate lyase cyclyzing, EC 4.2.3.4
   DAHP => Phosphate + 5-Dehydroquinate  (cytosol_0)
   Genes: Psychrobacter_glaciei_A27_bc71__testmultiplegenomes.RAST.CDS.2800

18. 3-Dehydroquinate hydro-lyase, EC 4.2.1.10
   5-Dehydroquinate => H2O + 3-Dehydroshikimate  (cytosol_0)
   Genes: Psychrobacter_glaciei_A27_bc71__testmultiplegenomes.RAST.CDS.1941

19. L-arogenate:NAD+ oxidoreductase, EC 1.3.1.43, 1.3.1.79
   NAD + Pretyrosine => NADH + CO2 + L-Tyrosine  (cytosol_0)
   Genes: Psychrobacter_glaciei_A27_bc71__testmultiplegenomes.RAST.CDS.1567

Subsystem: Phenylalanine, tyrosine and tryptophan biosynthesis